AGORA2 Rhodococcus rhodochrous ATCC 21198: Fatty acid synthesis (part 3 of 3)
Organism: Rhodococcus rhodochrous ATCC 21198
153 reactions and 169 genes.

- ATP + CoA + octadecanoate (n-C18:0) => AMP + Diphosphate + Stearoyl-CoA (n-C18:0CoA) in the cytosol. C180 Fatty Acid Activation (EC 6.2.1.3), encoded by g.214743.CDS.3747 or g.214743.CDS.5103 or g.214743.CDS.2907 or g.214743.CDS.4404 or g.214743.CDS.2353 or g.214743.CDS.4061 or g.214743.CDS.1870 or g.214743.CDS.2388 or g.214743.CDS.5121 or g.214743.CDS.4986 or g.214743.CDS.3625 or g.214743.CDS.3874 or g.214743.CDS.3995 or g.214743.CDS.2925 or g.214743.CDS.4279 or g.214743.CDS.4387 or g.214743.CDS.2818 or g.214743.CDS.2048 or g.214743.CDS.3317 or g.214743.CDS.458 or g.214743.CDS.320 or g.214743.CDS.1958 or g.214743.CDS.1313 or g.214743.CDS.4905 or g.214743.CDS.4100 or g.214743.CDS.3794 or g.214743.CDS.28 or g.214743.CDS.1926 or g.214743.CDS.4059 or g.214743.CDS.755 or g.214743.CDS.5327 or g.214743.CDS.1703 or g.214743.CDS.2727 or g.214743.CDS.2811 or g.214743.CDS.405 or g.214743.CDS.1752 or g.214743.CDS.734 or g.214743.CDS.4127 or g.214743.CDS.178 or g.214743.CDS.2840 or g.214743.CDS.3146 or g.214743.CDS.4362 or g.214743.CDS.5927 or g.214743.CDS.2681 or g.214743.CDS.1910 or g.214743.CDS.4965 or g.214743.CDS.5249 or g.214743.CDS.364 or g.214743.CDS.1459 or g.214743.CDS.2848 or g.214743.CDS.3061 or g.214743.CDS.5082 or g.214743.CDS.432 or g.214743.CDS.2894 or g.214743.CDS.2576 or g.214743.CDS.4002 or g.214743.CDS.2651 or g.214743.CDS.2430 or g.214743.CDS.1546 or g.214743.CDS.914 or g.214743.CDS.3360 or g.214743.CDS.637 or g.214743.CDS.4802 or g.214743.CDS.494 or g.214743.CDS.3522 or g.214743.CDS.5721 or g.214743.CDS.5307 or g.214743.CDS.4268 or g.214743.CDS.859 or g.214743.CDS.2062 or g.214743.CDS.4931 or g.214743.CDS.3868 or g.214743.CDS.1 or g.214743.CDS.2203.
- ATP + CoA + octadecenoate (n-C18:1) => AMP + Octadecenoyl-CoA (n-C18:1CoA) + Diphosphate in the cytosol. C181 Fatty Acid Activation (EC 6.2.1.3), encoded by g.214743.CDS.2353 or g.214743.CDS.4061 or g.214743.CDS.1870 or g.214743.CDS.2388 or g.214743.CDS.3625 or g.214743.CDS.4986 or g.214743.CDS.5121 or g.214743.CDS.3874 or g.214743.CDS.3747 or g.214743.CDS.5103 or g.214743.CDS.2907 or g.214743.CDS.4404 or g.214743.CDS.3317 or g.214743.CDS.458 or g.214743.CDS.1958 or g.214743.CDS.320 or g.214743.CDS.1313 or g.214743.CDS.4905 or g.214743.CDS.4100 or g.214743.CDS.3794 or g.214743.CDS.28 or g.214743.CDS.3995 or g.214743.CDS.4387 or g.214743.CDS.4279 or g.214743.CDS.2925 or g.214743.CDS.2818 or g.214743.CDS.2048 or g.214743.CDS.2727 or g.214743.CDS.1926 or g.214743.CDS.4059 or g.214743.CDS.755 or g.214743.CDS.5327 or g.214743.CDS.1703 or g.214743.CDS.1752 or g.214743.CDS.734 or g.214743.CDS.4127 or g.214743.CDS.2840 or g.214743.CDS.178 or g.214743.CDS.3146 or g.214743.CDS.2811 or g.214743.CDS.405 or g.214743.CDS.4965 or g.214743.CDS.5249 or g.214743.CDS.364 or g.214743.CDS.4362 or g.214743.CDS.5927 or g.214743.CDS.1910 or g.214743.CDS.2681 or g.214743.CDS.3061 or g.214743.CDS.5082 or g.214743.CDS.432 or g.214743.CDS.2894 or g.214743.CDS.1459 or g.214743.CDS.2848 or g.214743.CDS.1546 or g.214743.CDS.2430 or g.214743.CDS.914 or g.214743.CDS.637 or g.214743.CDS.3360 or g.214743.CDS.4802 or g.214743.CDS.494 or g.214743.CDS.2576 or g.214743.CDS.4002 or g.214743.CDS.2651 or g.214743.CDS.4268 or g.214743.CDS.859 or g.214743.CDS.2062 or g.214743.CDS.3868 or g.214743.CDS.4931 or g.214743.CDS.1 or g.214743.CDS.2203 or g.214743.CDS.3522 or g.214743.CDS.5721 or g.214743.CDS.5307.
- ATP + CoA + Fatty acid (Anteiso-C15:0) <=> fa4coa,Anteiso-C15:0 CoA Anteisopentadecanoyl-CoA + AMP + Diphosphate in the cytosol. fatty-acid--CoA ligase (ANTEISO15) (EC 6.2.1.3), encoded by g.214743.CDS.4404 or g.214743.CDS.2907 or g.214743.CDS.5103 or g.214743.CDS.3747 or g.214743.CDS.3874 or g.214743.CDS.3625 or g.214743.CDS.4986 or g.214743.CDS.5121 or g.214743.CDS.2388 or g.214743.CDS.1870 or g.214743.CDS.4061 or g.214743.CDS.2353 or g.214743.CDS.2048 or g.214743.CDS.2818 or g.214743.CDS.4279 or g.214743.CDS.4387 or g.214743.CDS.2925 or g.214743.CDS.3995 or g.214743.CDS.3794 or g.214743.CDS.28 or g.214743.CDS.4100 or g.214743.CDS.4905 or g.214743.CDS.1313 or g.214743.CDS.1958 or g.214743.CDS.320 or g.214743.CDS.458 or g.214743.CDS.3317 or g.214743.CDS.1703 or g.214743.CDS.5327 or g.214743.CDS.755 or g.214743.CDS.4059 or g.214743.CDS.1926 or g.214743.CDS.2727 or g.214743.CDS.405 or g.214743.CDS.2811 or g.214743.CDS.3146 or g.214743.CDS.2840 or g.214743.CDS.178 or g.214743.CDS.4127 or g.214743.CDS.734 or g.214743.CDS.1752 or g.214743.CDS.1910 or g.214743.CDS.2681 or g.214743.CDS.5927 or g.214743.CDS.4362 or g.214743.CDS.364 or g.214743.CDS.5249 or g.214743.CDS.4965 or g.214743.CDS.2848 or g.214743.CDS.1459 or g.214743.CDS.2894 or g.214743.CDS.432 or g.214743.CDS.5082 or g.214743.CDS.3061 or g.214743.CDS.2651 or g.214743.CDS.4002 or g.214743.CDS.2576 or g.214743.CDS.494 or g.214743.CDS.3360 or g.214743.CDS.4802 or g.214743.CDS.637 or g.214743.CDS.914 or g.214743.CDS.2430 or g.214743.CDS.1546 or g.214743.CDS.5307 or g.214743.CDS.5721 or g.214743.CDS.3522 or g.214743.CDS.2203 or g.214743.CDS.1 or g.214743.CDS.4931 or g.214743.CDS.3868 or g.214743.CDS.2062 or g.214743.CDS.859 or g.214743.CDS.4268.
- ATP + CoA + Fatty acid (Anteiso-C17:0) <=> fa12coa,Anteiso-C17:0 CoA Anteisoheptadecanoyl-CoA + AMP + Diphosphate in the cytosol. fatty-acid--CoA ligase (ANTEISO17) (EC 6.2.1.3), encoded by g.214743.CDS.637 or g.214743.CDS.3360 or g.214743.CDS.4802 or g.214743.CDS.494 or g.214743.CDS.914 or g.214743.CDS.1546 or g.214743.CDS.2430 or g.214743.CDS.2651 or g.214743.CDS.4002 or g.214743.CDS.2576 or g.214743.CDS.3868 or g.214743.CDS.4931 or g.214743.CDS.2203 or g.214743.CDS.1 or g.214743.CDS.859 or g.214743.CDS.4268 or g.214743.CDS.2062 or g.214743.CDS.5721 or g.214743.CDS.3522 or g.214743.CDS.5307 or g.214743.CDS.364 or g.214743.CDS.4965 or g.214743.CDS.5249 or g.214743.CDS.5927 or g.214743.CDS.2681 or g.214743.CDS.1910 or g.214743.CDS.4362 or g.214743.CDS.432 or g.214743.CDS.2894 or g.214743.CDS.3061 or g.214743.CDS.5082 or g.214743.CDS.2848 or g.214743.CDS.1459 or g.214743.CDS.2727 or g.214743.CDS.5327 or g.214743.CDS.755 or g.214743.CDS.1703 or g.214743.CDS.1926 or g.214743.CDS.4059 or g.214743.CDS.178 or g.214743.CDS.2840 or g.214743.CDS.4127 or g.214743.CDS.3146 or g.214743.CDS.1752 or g.214743.CDS.734 or g.214743.CDS.405 or g.214743.CDS.2811 or g.214743.CDS.3625 or g.214743.CDS.4986 or g.214743.CDS.5121 or g.214743.CDS.2388 or g.214743.CDS.3874 or g.214743.CDS.4061 or g.214743.CDS.2353 or g.214743.CDS.1870 or g.214743.CDS.4404 or g.214743.CDS.2907 or g.214743.CDS.5103 or g.214743.CDS.3747 or g.214743.CDS.1313 or g.214743.CDS.3794 or g.214743.CDS.4100 or g.214743.CDS.28 or g.214743.CDS.4905 or g.214743.CDS.3317 or g.214743.CDS.1958 or g.214743.CDS.320 or g.214743.CDS.458 or g.214743.CDS.2818 or g.214743.CDS.2048 or g.214743.CDS.2925 or g.214743.CDS.4279 or g.214743.CDS.4387 or g.214743.CDS.3995.
- ATP + CoA + Fatty acid (Iso-C14:0) <=> AMP + fa1coa,Iso-C14:0 CoA Isotetradecanoyl-CoA + Diphosphate in the cytosol. fatty-acid--CoA ligase (ISO14) (EC 6.2.1.3), encoded by g.214743.CDS.2811 or g.214743.CDS.405 or g.214743.CDS.734 or g.214743.CDS.1752 or g.214743.CDS.3146 or g.214743.CDS.178 or g.214743.CDS.2840 or g.214743.CDS.4127 or g.214743.CDS.4059 or g.214743.CDS.1926 or g.214743.CDS.1703 or g.214743.CDS.5327 or g.214743.CDS.755 or g.214743.CDS.2727 or g.214743.CDS.4279 or g.214743.CDS.4387 or g.214743.CDS.2925 or g.214743.CDS.3995 or g.214743.CDS.2048 or g.214743.CDS.2818 or g.214743.CDS.320 or g.214743.CDS.1958 or g.214743.CDS.458 or g.214743.CDS.3317 or g.214743.CDS.3794 or g.214743.CDS.4100 or g.214743.CDS.28 or g.214743.CDS.4905 or g.214743.CDS.1313 or g.214743.CDS.5103 or g.214743.CDS.2907 or g.214743.CDS.3747 or g.214743.CDS.4404 or g.214743.CDS.1870 or g.214743.CDS.4061 or g.214743.CDS.2353 or g.214743.CDS.3874 or g.214743.CDS.5121 or g.214743.CDS.4986 or g.214743.CDS.3625 or g.214743.CDS.2388 or g.214743.CDS.5307 or g.214743.CDS.5721 or g.214743.CDS.3522 or g.214743.CDS.2062 or g.214743.CDS.859 or g.214743.CDS.4268 or g.214743.CDS.2203 or g.214743.CDS.1 or g.214743.CDS.4931 or g.214743.CDS.3868 or g.214743.CDS.2576 or g.214743.CDS.4002 or g.214743.CDS.2651 or g.214743.CDS.914 or g.214743.CDS.2430 or g.214743.CDS.1546 or g.214743.CDS.494 or g.214743.CDS.4802 or g.214743.CDS.3360 or g.214743.CDS.637 or g.214743.CDS.1459 or g.214743.CDS.2848 or g.214743.CDS.5082 or g.214743.CDS.3061 or g.214743.CDS.432 or g.214743.CDS.2894 or g.214743.CDS.4362 or g.214743.CDS.2681 or g.214743.CDS.1910 or g.214743.CDS.5927 or g.214743.CDS.5249 or g.214743.CDS.4965 or g.214743.CDS.364.
- ATP + CoA + Fatty acid (Iso-C15:0) <=> AMP + fa3coa,Iso-C15:0 CoA Isopentadecanoyl-CoA + Diphosphate in the cytosol. fatty-acid--CoA ligase (ISO15) (EC 6.2.1.3), encoded by g.214743.CDS.1870 or g.214743.CDS.4061 or g.214743.CDS.2353 or g.214743.CDS.3874 or g.214743.CDS.4986 or g.214743.CDS.3625 or g.214743.CDS.5121 or g.214743.CDS.2388 or g.214743.CDS.2907 or g.214743.CDS.5103 or g.214743.CDS.3747 or g.214743.CDS.4404 or g.214743.CDS.320 or g.214743.CDS.1958 or g.214743.CDS.458 or g.214743.CDS.3317 or g.214743.CDS.28 or g.214743.CDS.3794 or g.214743.CDS.4100 or g.214743.CDS.4905 or g.214743.CDS.1313 or g.214743.CDS.4279 or g.214743.CDS.4387 or g.214743.CDS.2925 or g.214743.CDS.3995 or g.214743.CDS.2048 or g.214743.CDS.2818 or g.214743.CDS.2727 or g.214743.CDS.4059 or g.214743.CDS.1926 or g.214743.CDS.1703 or g.214743.CDS.5327 or g.214743.CDS.755 or g.214743.CDS.734 or g.214743.CDS.1752 or g.214743.CDS.3146 or g.214743.CDS.2840 or g.214743.CDS.178 or g.214743.CDS.4127 or g.214743.CDS.2811 or g.214743.CDS.405 or g.214743.CDS.5249 or g.214743.CDS.4965 or g.214743.CDS.364 or g.214743.CDS.4362 or g.214743.CDS.2681 or g.214743.CDS.1910 or g.214743.CDS.5927 or g.214743.CDS.5082 or g.214743.CDS.3061 or g.214743.CDS.2894 or g.214743.CDS.432 or g.214743.CDS.1459 or g.214743.CDS.2848 or g.214743.CDS.914 or g.214743.CDS.2430 or g.214743.CDS.1546 or g.214743.CDS.494 or g.214743.CDS.637 or g.214743.CDS.3360 or g.214743.CDS.4802 or g.214743.CDS.2576 or g.214743.CDS.2651 or g.214743.CDS.4002 or g.214743.CDS.2062 or g.214743.CDS.859 or g.214743.CDS.4268 or g.214743.CDS.2203 or g.214743.CDS.1 or g.214743.CDS.3868 or g.214743.CDS.4931 or g.214743.CDS.5307 or g.214743.CDS.5721 or g.214743.CDS.3522.
- ATP + CoA + Fatty acid (iso-C16:0) <=> AMP + fa6coa,Iso-C16:0 CoA Isohexadecanoyl-CoA + Diphosphate in the cytosol. fatty-acid--CoA ligase (ISO16) (EC 6.2.1.3), encoded by g.214743.CDS.2651 or g.214743.CDS.4002 or g.214743.CDS.2576 or g.214743.CDS.494 or g.214743.CDS.637 or g.214743.CDS.3360 or g.214743.CDS.4802 or g.214743.CDS.2430 or g.214743.CDS.1546 or g.214743.CDS.914 or g.214743.CDS.5307 or g.214743.CDS.3522 or g.214743.CDS.5721 or g.214743.CDS.1 or g.214743.CDS.2203 or g.214743.CDS.4931 or g.214743.CDS.3868 or g.214743.CDS.2062 or g.214743.CDS.4268 or g.214743.CDS.859 or g.214743.CDS.2681 or g.214743.CDS.1910 or g.214743.CDS.5927 or g.214743.CDS.4362 or g.214743.CDS.364 or g.214743.CDS.5249 or g.214743.CDS.4965 or g.214743.CDS.2848 or g.214743.CDS.1459 or g.214743.CDS.432 or g.214743.CDS.2894 or g.214743.CDS.5082 or g.214743.CDS.3061 or g.214743.CDS.1703 or g.214743.CDS.755 or g.214743.CDS.5327 or g.214743.CDS.4059 or g.214743.CDS.1926 or g.214743.CDS.2727 or g.214743.CDS.405 or g.214743.CDS.2811 or g.214743.CDS.3146 or g.214743.CDS.4127 or g.214743.CDS.178 or g.214743.CDS.2840 or g.214743.CDS.734 or g.214743.CDS.1752 or g.214743.CDS.4404 or g.214743.CDS.3747 or g.214743.CDS.5103 or g.214743.CDS.2907 or g.214743.CDS.3874 or g.214743.CDS.2388 or g.214743.CDS.4986 or g.214743.CDS.5121 or g.214743.CDS.3625 or g.214743.CDS.1870 or g.214743.CDS.2353 or g.214743.CDS.4061 or g.214743.CDS.2048 or g.214743.CDS.2818 or g.214743.CDS.3995 or g.214743.CDS.4279 or g.214743.CDS.4387 or g.214743.CDS.2925 or g.214743.CDS.4905 or g.214743.CDS.4100 or g.214743.CDS.3794 or g.214743.CDS.28 or g.214743.CDS.1313 or g.214743.CDS.458 or g.214743.CDS.320 or g.214743.CDS.1958 or g.214743.CDS.3317.
- ATP + CoA + Fatty acid (Iso-C17:0) <=> AMP + fa11coa, Iso-C17:0 CoA Isoheptadecanoyl-CoA + Diphosphate in the cytosol. fatty-acid--CoA ligase (ISO17) (EC 6.2.1.3), encoded by g.214743.CDS.405 or g.214743.CDS.2811 or g.214743.CDS.3146 or g.214743.CDS.178 or g.214743.CDS.2840 or g.214743.CDS.4127 or g.214743.CDS.734 or g.214743.CDS.1752 or g.214743.CDS.1703 or g.214743.CDS.5327 or g.214743.CDS.755 or g.214743.CDS.4059 or g.214743.CDS.1926 or g.214743.CDS.2727 or g.214743.CDS.2048 or g.214743.CDS.2818 or g.214743.CDS.4279 or g.214743.CDS.2925 or g.214743.CDS.4387 or g.214743.CDS.3995 or g.214743.CDS.3794 or g.214743.CDS.4100 or g.214743.CDS.28 or g.214743.CDS.4905 or g.214743.CDS.1313 or g.214743.CDS.1958 or g.214743.CDS.320 or g.214743.CDS.458 or g.214743.CDS.3317 or g.214743.CDS.4404 or g.214743.CDS.5103 or g.214743.CDS.2907 or g.214743.CDS.3747 or g.214743.CDS.3874 or g.214743.CDS.5121 or g.214743.CDS.4986 or g.214743.CDS.3625 or g.214743.CDS.2388 or g.214743.CDS.1870 or g.214743.CDS.4061 or g.214743.CDS.2353 or g.214743.CDS.5307 or g.214743.CDS.5721 or g.214743.CDS.3522 or g.214743.CDS.2203 or g.214743.CDS.1 or g.214743.CDS.4931 or g.214743.CDS.3868 or g.214743.CDS.2062 or g.214743.CDS.859 or g.214743.CDS.4268 or g.214743.CDS.4002 or g.214743.CDS.2651 or g.214743.CDS.2576 or g.214743.CDS.494 or g.214743.CDS.637 or g.214743.CDS.4802 or g.214743.CDS.3360 or g.214743.CDS.914 or g.214743.CDS.2430 or g.214743.CDS.1546 or g.214743.CDS.2848 or g.214743.CDS.1459 or g.214743.CDS.2894 or g.214743.CDS.432 or g.214743.CDS.5082 or g.214743.CDS.3061 or g.214743.CDS.1910 or g.214743.CDS.2681 or g.214743.CDS.5927 or g.214743.CDS.4362 or g.214743.CDS.364 or g.214743.CDS.5249 or g.214743.CDS.4965.
- Acetoacetyl-CoA + H+ + NADH <=> (S)-3-hydroxybutanoyl-CoA(4-) + NAD+ in the cytosol. 3-hydroxyacyl-CoA dehydrogenase (acetoacetyl-CoA) (EC 1.1.1.35), encoded by ((g.214743.CDS.3071 or g.214743.CDS.3125) and (g.214743.CDS.1790 or g.214743.CDS.1649 or g.214743.CDS.1505 or g.214743.CDS.6063 or g.214743.CDS.3295 or g.214743.CDS.1804 or g.214743.CDS.5203 or g.214743.CDS.4464 or g.214743.CDS.3071 or g.214743.CDS.5043 or g.214743.CDS.3125)) or (g.214743.CDS.5043 or g.214743.CDS.3125 or g.214743.CDS.4464 or g.214743.CDS.3071 or g.214743.CDS.3295 or g.214743.CDS.5203 or g.214743.CDS.1804 or g.214743.CDS.6063 or g.214743.CDS.1649 or g.214743.CDS.1505 or g.214743.CDS.1790).
- (S)-3-hydroxybutanoyl-CoA(4-) <=> crotonoyl-CoA(4-) + H2O in the cytosol. 3-hydroxyacyl-CoA dehydratase (3-hydroxybutanoyl-CoA) (EC 4.2.1.17), encoded by g.214743.CDS.3048 or g.214743.CDS.1845 or g.214743.CDS.1139 or g.214743.CDS.1085 or g.214743.CDS.1610 or g.214743.CDS.5598 or g.214743.CDS.4553 or g.214743.CDS.1918 or g.214743.CDS.4145 or g.214743.CDS.2599 or g.214743.CDS.1011 or g.214743.CDS.1025 or g.214743.CDS.3701 or g.214743.CDS.5862 or g.214743.CDS.874 or g.214743.CDS.2359 or g.214743.CDS.1790 or g.214743.CDS.4855 or g.214743.CDS.5672 or g.214743.CDS.3719 or g.214743.CDS.728 or g.214743.CDS.4292 or g.214743.CDS.1119 or g.214743.CDS.1391 or g.214743.CDS.2927 or g.214743.CDS.4923 or g.214743.CDS.4419 or g.214743.CDS.30.
- 3-Oxohexanoyl-CoA + H+ + NADH <=> (S)-3-Hydroxyhexanoyl-CoA + NAD+ in the cytosol. 3-hydroxyacyl-CoA dehydrogenase (3-oxohexanoyl-CoA) (EC 1.1.1.35), encoded by ((g.214743.CDS.3125 or g.214743.CDS.5043 or g.214743.CDS.3071 or g.214743.CDS.4464 or g.214743.CDS.5203 or g.214743.CDS.1804 or g.214743.CDS.3295 or g.214743.CDS.6063 or g.214743.CDS.1505 or g.214743.CDS.1649 or g.214743.CDS.1790) and (g.214743.CDS.3071 or g.214743.CDS.3125)) or (g.214743.CDS.4464 or g.214743.CDS.3071 or g.214743.CDS.5043 or g.214743.CDS.3125 or g.214743.CDS.6063 or g.214743.CDS.3295 or g.214743.CDS.1804 or g.214743.CDS.5203 or g.214743.CDS.1649 or g.214743.CDS.1505 or g.214743.CDS.1790).
- 3-Oxooctanoyl-CoA + H+ + NADH <=> (S)-3-Hydroxyoctanoyl-CoA + NAD+ in the cytosol. 3-hydroxyacyl-CoA dehydrogenase (3-oxooctanoyl-CoA) (EC 1.1.1.35), encoded by ((g.214743.CDS.1790 or g.214743.CDS.1649 or g.214743.CDS.1505 or g.214743.CDS.3295 or g.214743.CDS.5203 or g.214743.CDS.1804 or g.214743.CDS.6063 or g.214743.CDS.5043 or g.214743.CDS.3125 or g.214743.CDS.4464 or g.214743.CDS.3071) and (g.214743.CDS.3125 or g.214743.CDS.3071)) or (g.214743.CDS.1790 or g.214743.CDS.1649 or g.214743.CDS.1505 or g.214743.CDS.6063 or g.214743.CDS.3295 or g.214743.CDS.5203 or g.214743.CDS.1804 or g.214743.CDS.4464 or g.214743.CDS.3071 or g.214743.CDS.5043 or g.214743.CDS.3125).
- (S)-3-Hydroxyoctanoyl-CoA <=> H2O + trans-Oct-2-enoyl-CoA in the cytosol. 3-hydroxyacyl-CoA dehydratase (3-hydroxyoctanoyl-CoA) (EC 4.2.1.17), encoded by g.214743.CDS.874 or g.214743.CDS.2359 or g.214743.CDS.4855 or g.214743.CDS.1790 or g.214743.CDS.3719 or g.214743.CDS.5672 or g.214743.CDS.728 or g.214743.CDS.1119 or g.214743.CDS.4292 or g.214743.CDS.1391 or g.214743.CDS.2927 or g.214743.CDS.4419 or g.214743.CDS.4923 or g.214743.CDS.30 or g.214743.CDS.1845 or g.214743.CDS.3048 or g.214743.CDS.1139 or g.214743.CDS.1610 or g.214743.CDS.1085 or g.214743.CDS.5598 or g.214743.CDS.4553 or g.214743.CDS.1918 or g.214743.CDS.4145 or g.214743.CDS.2599 or g.214743.CDS.1025 or g.214743.CDS.1011 or g.214743.CDS.3701 or g.214743.CDS.5862.
- H+ + NADH + trans-Oct-2-enoyl-CoA => NAD+ + Octanoyl-CoA (n-C8:0CoA) in the cytosol. acyl-CoA dehydrogenase (octanoyl-CoA), reversed (EC 1.3.8.7, 1.3.8.8), encoded by g.214743.CDS.3931 or g.214743.CDS.994 or g.214743.CDS.5044 or g.214743.CDS.3442 or g.214743.CDS.4690 or g.214743.CDS.5540 or g.214743.CDS.3053 or g.214743.CDS.1307 or g.214743.CDS.2082 or g.214743.CDS.3683 or g.214743.CDS.5799.
- 3-Oxodecanoyl-CoA + H+ + NADH <=> (S)-3-Hydroxydecanoyl-CoA + NAD+ in the cytosol. 3-hydroxyacyl-CoA dehydrogenase (3-oxodecanoyl-CoA) (EC 1.1.1.35), encoded by ((g.214743.CDS.6063 or g.214743.CDS.5203 or g.214743.CDS.1804 or g.214743.CDS.3295 or g.214743.CDS.3071 or g.214743.CDS.4464 or g.214743.CDS.3125 or g.214743.CDS.5043 or g.214743.CDS.1790 or g.214743.CDS.1505 or g.214743.CDS.1649) and (g.214743.CDS.3125 or g.214743.CDS.3071)) or (g.214743.CDS.1649 or g.214743.CDS.1505 or g.214743.CDS.1790 or g.214743.CDS.4464 or g.214743.CDS.3071 or g.214743.CDS.5043 or g.214743.CDS.3125 or g.214743.CDS.6063 or g.214743.CDS.3295 or g.214743.CDS.5203 or g.214743.CDS.1804).
- (S)-3-Hydroxydecanoyl-CoA <=> trans-Dec-2-enoyl-CoA + H2O in the cytosol. 3-hydroxyacyl-CoA dehydratase (3-hydroxydecanoyl-CoA) (EC 4.2.1.17), encoded by g.214743.CDS.4145 or g.214743.CDS.4553 or g.214743.CDS.5598 or g.214743.CDS.1918 or g.214743.CDS.5862 or g.214743.CDS.1011 or g.214743.CDS.2599 or g.214743.CDS.1025 or g.214743.CDS.3701 or g.214743.CDS.1139 or g.214743.CDS.1845 or g.214743.CDS.3048 or g.214743.CDS.1610 or g.214743.CDS.1085 or g.214743.CDS.4292 or g.214743.CDS.1119 or g.214743.CDS.30 or g.214743.CDS.1391 or g.214743.CDS.4419 or g.214743.CDS.2927 or g.214743.CDS.4923 or g.214743.CDS.874 or g.214743.CDS.2359 or g.214743.CDS.3719 or g.214743.CDS.728 or g.214743.CDS.5672 or g.214743.CDS.4855 or g.214743.CDS.1790.
- trans-Dec-2-enoyl-CoA + H+ + NADH => Decanoyl-CoA (n-C10:0CoA) + NAD+ in the cytosol. acyl-CoA dehydrogenase (decanoyl-CoA), reversed (EC 1.3.8.7, 1.3.8.8), encoded by g.214743.CDS.4690 or g.214743.CDS.5044 or g.214743.CDS.3442 or g.214743.CDS.994 or g.214743.CDS.3931 or g.214743.CDS.5540 or g.214743.CDS.3053 or g.214743.CDS.1307 or g.214743.CDS.2082 or g.214743.CDS.5799 or g.214743.CDS.3683.
- 3-Oxododecanoyl-CoA + H+ + NADH <=> (S)-3-Hydroxydodecanoyl-CoA + NAD+ in the cytosol. 3-hydroxyacyl-CoA dehydrogenase (3-oxododecanoyl-CoA) (EC 1.1.1.35), encoded by ((g.214743.CDS.6063 or g.214743.CDS.3295 or g.214743.CDS.1804 or g.214743.CDS.5203 or g.214743.CDS.4464 or g.214743.CDS.3071 or g.214743.CDS.5043 or g.214743.CDS.3125 or g.214743.CDS.1790 or g.214743.CDS.1649 or g.214743.CDS.1505) and (g.214743.CDS.3125 or g.214743.CDS.3071)) or (g.214743.CDS.1790 or g.214743.CDS.1505 or g.214743.CDS.1649 or g.214743.CDS.6063 or g.214743.CDS.1804 or g.214743.CDS.5203 or g.214743.CDS.3295 or g.214743.CDS.3071 or g.214743.CDS.4464 or g.214743.CDS.3125 or g.214743.CDS.5043).
- (S)-3-Hydroxydodecanoyl-CoA <=> trans-Dodec-2-enoyl-CoA + H2O in the cytosol. 3-hydroxyacyl-CoA dehydratase (3-hydroxydodecanoyl-CoA) (EC 4.2.1.17), encoded by g.214743.CDS.874 or g.214743.CDS.2359 or g.214743.CDS.1790 or g.214743.CDS.4855 or g.214743.CDS.5672 or g.214743.CDS.3719 or g.214743.CDS.728 or g.214743.CDS.1119 or g.214743.CDS.4292 or g.214743.CDS.1391 or g.214743.CDS.2927 or g.214743.CDS.4923 or g.214743.CDS.4419 or g.214743.CDS.30 or g.214743.CDS.3048 or g.214743.CDS.1845 or g.214743.CDS.1139 or g.214743.CDS.1610 or g.214743.CDS.1085 or g.214743.CDS.1918 or g.214743.CDS.5598 or g.214743.CDS.4553 or g.214743.CDS.4145 or g.214743.CDS.2599 or g.214743.CDS.1011 or g.214743.CDS.1025 or g.214743.CDS.3701 or g.214743.CDS.5862.
- trans-Dodec-2-enoyl-CoA + H+ + NADH => Dodecanoyl-CoA (n-C12:0CoA) + NAD+ in the cytosol. acyl-CoA dehydrogenase (dodecanoyl-CoA), reversed (EC 1.3.8.7, 1.3.8.8), encoded by g.214743.CDS.5540 or g.214743.CDS.3053 or g.214743.CDS.4690 or g.214743.CDS.3442 or g.214743.CDS.5044 or g.214743.CDS.994 or g.214743.CDS.3931 or g.214743.CDS.5799 or g.214743.CDS.3683 or g.214743.CDS.2082 or g.214743.CDS.1307.
- 3-Oxotetradecanoyl-CoA + H+ + NADH <=> (S)-3-Hydroxytetradecanoyl-CoA + NAD+ in the cytosol. 3-hydroxyacyl-CoA dehydrogenase (3-oxotetradecanoyl-CoA) (EC 1.1.1.35), encoded by ((g.214743.CDS.3125 or g.214743.CDS.3071) and (g.214743.CDS.3071 or g.214743.CDS.4464 or g.214743.CDS.3125 or g.214743.CDS.5043 or g.214743.CDS.6063 or g.214743.CDS.1804 or g.214743.CDS.5203 or g.214743.CDS.3295 or g.214743.CDS.1505 or g.214743.CDS.1649 or g.214743.CDS.1790)) or (g.214743.CDS.6063 or g.214743.CDS.3295 or g.214743.CDS.1804 or g.214743.CDS.5203 or g.214743.CDS.4464 or g.214743.CDS.3071 or g.214743.CDS.5043 or g.214743.CDS.3125 or g.214743.CDS.1790 or g.214743.CDS.1649 or g.214743.CDS.1505).
- (S)-3-Hydroxytetradecanoyl-CoA <=> H2O + trans-Tetradec-2-enoyl-CoA in the cytosol. 3-hydroxyacyl-CoA dehydratase (3-hydroxytetradecanoyl-CoA) (EC 4.2.1.17), encoded by g.214743.CDS.4855 or g.214743.CDS.1790 or g.214743.CDS.5672 or g.214743.CDS.3719 or g.214743.CDS.728 or g.214743.CDS.2359 or g.214743.CDS.874 or g.214743.CDS.4419 or g.214743.CDS.2927 or g.214743.CDS.4923 or g.214743.CDS.1391 or g.214743.CDS.30 or g.214743.CDS.1119 or g.214743.CDS.4292 or g.214743.CDS.1610 or g.214743.CDS.1085 or g.214743.CDS.1845 or g.214743.CDS.3048 or g.214743.CDS.1139 or g.214743.CDS.3701 or g.214743.CDS.2599 or g.214743.CDS.1011 or g.214743.CDS.1025 or g.214743.CDS.5862 or g.214743.CDS.5598 or g.214743.CDS.4553 or g.214743.CDS.1918 or g.214743.CDS.4145.
- H+ + NADH + trans-Tetradec-2-enoyl-CoA => NAD+ + Tetradecanoyl-CoA (n-C14:0CoA) in the cytosol. acyl-CoA dehydrogenase (tetradecanoyl-CoA), reversed (EC 1.3.8.7, 1.3.8.8), encoded by g.214743.CDS.4690 or g.214743.CDS.3442 or g.214743.CDS.5044 or g.214743.CDS.994 or g.214743.CDS.3931 or g.214743.CDS.3053 or g.214743.CDS.5540 or g.214743.CDS.2082 or g.214743.CDS.1307 or g.214743.CDS.5799 or g.214743.CDS.3683.
- 3-oxopalmitoyl-CoA(4-) + H+ + NADH <=> (S)-3-Hydroxyhexadecanoyl-CoA + NAD+ in the cytosol. 3-hydroxyacyl-CoA dehydrogenase (3-oxohexadecanoyl-CoA) (EC 1.1.1.35), encoded by ((g.214743.CDS.6063 or g.214743.CDS.5203 or g.214743.CDS.1804 or g.214743.CDS.3295 or g.214743.CDS.3071 or g.214743.CDS.4464 or g.214743.CDS.3125 or g.214743.CDS.5043 or g.214743.CDS.1790 or g.214743.CDS.1505 or g.214743.CDS.1649) and (g.214743.CDS.3125 or g.214743.CDS.3071)) or (g.214743.CDS.1505 or g.214743.CDS.1649 or g.214743.CDS.1790 or g.214743.CDS.3071 or g.214743.CDS.4464 or g.214743.CDS.3125 or g.214743.CDS.5043 or g.214743.CDS.6063 or g.214743.CDS.5203 or g.214743.CDS.1804 or g.214743.CDS.3295).
- (S)-3-Hydroxyhexadecanoyl-CoA <=> H2O + trans-Hexadec-2-enoyl-CoA in the cytosol. 3-hydroxyacyl-CoA dehydratase (3-hydroxyhexadecanoyl-CoA) (EC 4.2.1.17), encoded by g.214743.CDS.1790 or g.214743.CDS.4855 or g.214743.CDS.3719 or g.214743.CDS.728 or g.214743.CDS.5672 or g.214743.CDS.874 or g.214743.CDS.2359 or g.214743.CDS.1391 or g.214743.CDS.2927 or g.214743.CDS.4419 or g.214743.CDS.4923 or g.214743.CDS.30 or g.214743.CDS.1119 or g.214743.CDS.4292 or g.214743.CDS.1085 or g.214743.CDS.1610 or g.214743.CDS.1845 or g.214743.CDS.3048 or g.214743.CDS.1139 or g.214743.CDS.1025 or g.214743.CDS.2599 or g.214743.CDS.1011 or g.214743.CDS.3701 or g.214743.CDS.5862 or g.214743.CDS.4553 or g.214743.CDS.5598 or g.214743.CDS.1918 or g.214743.CDS.4145.
- H+ + trans-Hexadec-2-enoyl-CoA + NADH => NAD+ + Palmitoyl-CoA (n-C16:0CoA) in the cytosol. acyl-CoA dehydrogenase (hexadecanoyl-CoA), irreversible (EC 1.3.8.7, 1.3.8.8), encoded by g.214743.CDS.3683 or g.214743.CDS.5799 or g.214743.CDS.2082 or g.214743.CDS.1307 or g.214743.CDS.5540 or g.214743.CDS.3053 or g.214743.CDS.3931 or g.214743.CDS.994 or g.214743.CDS.3442 or g.214743.CDS.5044 or g.214743.CDS.4690.
- (3S)-3-Hydroxyadipyl-CoA + NAD+ => H+ + NADH + 3-Oxoadipyl-CoA in the cytosol. 3-hydroxyadipyl-CoA dehydrogenase (NADH) (EC 1.1.1.35), encoded by ((g.214743.CDS.3071 or g.214743.CDS.4464 or g.214743.CDS.3125 or g.214743.CDS.5043 or g.214743.CDS.6063 or g.214743.CDS.1804 or g.214743.CDS.5203 or g.214743.CDS.3295 or g.214743.CDS.1505 or g.214743.CDS.1649 or g.214743.CDS.1790) and (g.214743.CDS.3125 or g.214743.CDS.3071)) or (g.214743.CDS.1649 or g.214743.CDS.1505 or g.214743.CDS.1790 or g.214743.CDS.4464 or g.214743.CDS.3071 or g.214743.CDS.5043 or g.214743.CDS.3125 or g.214743.CDS.6063 or g.214743.CDS.3295 or g.214743.CDS.5203 or g.214743.CDS.1804).
- Acetyl-ACP + H+ + Malonyl-[acyl-carrier protein] => acyl carrier protein + Acetoacetyl-ACP + CO2 in the cytosol. beta-ketoacyl-ACP synthase (EC 2.3.1.41), encoded by g.214743.CDS.4395 and (g.214743.CDS.2009 or g.214743.CDS.5811 or g.214743.CDS.4252 or g.214743.CDS.3123).
- Acetoacetyl-ACP + H+ + NADPH <=> (3R)-3-Hydroxyacyl-[acyl-carrier protein] + NADP+ in the cytosol. 3-oxoacyl-[acyl-carrier-protein] reductase (n-C4:0) (EC 1.1.1.100), encoded by g.214743.CDS.2993 or g.214743.CDS.3657 or g.214743.CDS.1614 or g.214743.CDS.1100 or g.214743.CDS.2881 or g.214743.CDS.2368 or g.214743.CDS.1382 or g.214743.CDS.1672 or g.214743.CDS.2571 or g.214743.CDS.3648 or g.214743.CDS.526 or g.214743.CDS.396 or g.214743.CDS.673 or g.214743.CDS.5433 or g.214743.CDS.5314 or g.214743.CDS.1401 or g.214743.CDS.1122 or g.214743.CDS.3752 or g.214743.CDS.149 or g.214743.CDS.2504 or g.214743.CDS.2100 or g.214743.CDS.5686 or g.214743.CDS.2717 or g.214743.CDS.3349 or g.214743.CDS.3772 or g.214743.CDS.2124 or g.214743.CDS.2446 or g.214743.CDS.5443 or g.214743.CDS.3189 or g.214743.CDS.2070 or g.214743.CDS.5094 or g.214743.CDS.2946 or g.214743.CDS.704 or g.214743.CDS.3057 or g.214743.CDS.2323 or g.214743.CDS.869.